Isopentenyl diphosphate biosynthesis via DXP pathway in Nonomuraea muscovyensis

Class: Isoprenoid biosynthesis. Proteins placed by automatic annotation (unreviewed entries).

Sub-pathway: isopentenyl diphosphate from 1-deoxy-D-xylulose 5-phosphate
Step 1 of 6: 1-deoxy-D-xylulose-5-phosphate reductoisomerase (EC 1.1.1.267). Genes: dxr (FHU36_001301, A0A7X0EUH5)
  2-C-methyl-D-erythritol 4-phosphate + NADP(+) = 1-deoxy-D-xylulose 5-phosphate + NADPH + H(+) [RHEA:13717]
Step 2 of 6: 2-C-methyl-D-erythritol 4-phosphate cytidylyltransferase (EC 2.7.7.60). Genes: ispD (FHU36_007300, A0A7X0C8W3)
  2-C-methyl-D-erythritol 4-phosphate + CTP + H(+) = 4-CDP-2-C-methyl-D-erythritol + diphosphate [RHEA:13429]
Step 3 of 6: 4-(cytidine 5'-diphospho)-2-C-methyl-D-erythritol kinase (EC 2.7.1.148). Genes: ispE (FHU36_001601, A0A7X0EUS8)
  4-CDP-2-C-methyl-D-erythritol + ATP = 4-CDP-2-C-methyl-D-erythritol 2-phosphate + ADP + H(+) [RHEA:18437]
Step 4 of 6: 2-C-methyl-D-erythritol 2,4-cyclodiphosphate synthase (EC 4.6.1.12). Genes: ispF (FHU36_006855, A0A7X0EZW7)
  4-CDP-2-C-methyl-D-erythritol 2-phosphate = 2-C-methyl-D-erythritol 2,4-cyclic diphosphate + CMP [RHEA:23864]
Step 5 of 6: (E)-4-hydroxy-3-methylbut-2-enyl-diphosphate synthase (flavodoxin) (EC 1.17.7.3). Genes: ispG (FHU36_001300, A0A7X0BZ38)
  (2E)-4-hydroxy-3-methylbut-2-enyl diphosphate + oxidized [flavodoxin] + H2O + 2 H(+) = 2-C-methyl-D-erythritol 2,4-cyclic diphosphate + reduced [flavodoxin] [RHEA:43604]
Step 6 of 6: 4-hydroxy-3-methylbut-2-enyl diphosphate reductase (EC 1.17.7.4). Genes: ispH (FHU36_001475, A0A7X0C0Q0)
  isopentenyl diphosphate + 2 oxidized [2Fe-2S]-[ferredoxin] + H2O = (2E)-4-hydroxy-3-methylbut-2-enyl diphosphate + 2 reduced [2Fe-2S]-[ferredoxin] + 2 H(+) [RHEA:24488]
  dimethylallyl diphosphate + 2 oxidized [2Fe-2S]-[ferredoxin] + H2O = (2E)-4-hydroxy-3-methylbut-2-enyl diphosphate + 2 reduced [2Fe-2S]-[ferredoxin] + 2 H(+) [RHEA:24825]
